A KEGG organism pathway
Organism: Streptomyces griseoincarnatus (Prokaryotes > Bacteria > Actinomycetota > Streptomyces)
Genes are placed on KEGG's reference pathway by orthology. The organism may not use every step.

Reactions:
- UDP-glucose <=> UDP-glucuronate. UDP-glucose + H2O + 2 NAD+ <=> UDP-glucuronate + 2 NADH + 2 H+ (R00286, EC 1.1.1.22). Catalysed by UDPglucose 6-dehydrogenase: UBV09_13475.
- D-Xylulose <=> D-Xylulose 5-phosphate. ATP + D-Xylulose <=> ADP + D-Xylulose 5-phosphate (R01639, EC 2.7.1.17). Catalysed by xylulokinase: xylB (UBV09_04275), UBV09_10575.
- Pectin => Pectate. Pectin + n H2O <=> n Methanol + Pectate (R02362, EC 3.1.1.11). Catalysed by pectinesterase: UBV09_07700.
- D-Glucose 1-phosphate => UDP-glucose. UTP + D-Glucose 1-phosphate <=> Diphosphate + UDP-glucose (R00289, EC 2.7.7.9). Catalysed by UTP--glucose-1-phosphate uridylyltransferase: galU (UBV09_14160).
- L-Xylulose <=> L-Xylulose 1-phosphate. ATP + L-Xylulose <=> ADP + L-Xylulose 1-phosphate (R01902, EC 2.7.1.5). Catalysed by rhamnulokinase: UBV09_31150.
- L-Xylulose <=> L-Lyxose (R01906, EC 5.3.1.-). Catalysed by L-rhamnose isomerase / sugar isomerase: rhaI (UBV09_31160).
- D-Xylose <=> D-Xylulose (R01432, EC 5.3.1.5). Catalysed by xylose isomerase: xylA (UBV09_04270).
- Xylitol => D-Xylose. Xylitol + Oxygen <=> D-Xylose + Hydrogen peroxide (R07152, EC 1.1.3.41). Catalysed by alditol oxidase: UBV09_27175.
- Pectate => 4-(4-Deoxy-alpha-D-gluc-4-enuronosyl)-D-galacturonate. Pectate <=> 4-(4-Deoxy-alpha-D-gluc-4-enuronosyl)-D-galacturonate + Pectate (R02361, EC 4.2.2.2). Catalysed by pectate lyase: UBV09_07705, UBV09_09415; pectate lyase: UBV09_04050.
- D-Ribulose 5-phosphate <=> D-Xylulose 5-phosphate (R01529, EC 5.1.3.1). Catalysed by ribulose-phosphate 3-epimerase: rpe (UBV09_05565).
- D-Ribulose 1-phosphate <=> Glycerone phosphate + Glycolaldehyde (R12696, EC 4.1.2.17). Catalysed by L-fuculose-phosphate aldolase: UBV09_07505.

The pathway described above: Pentose and glucuronate interconversions - Streptomyces griseoincarnatus
KEGG pathway sgro00040
Class: Metabolism > Carbohydrate metabolism
